A KEGG organism pathway
Organism: Klebsiella quasipneumoniae (Prokaryotes > Bacteria > Enterobacteria > Klebsiella)
Genes are placed on KEGG's reference pathway by orthology. The organism may not use every step.

Reactions:
- Trinitrotoluene => 4-Hydroxylamino-2,6-dinitrotoluene. Trinitrotoluene + 2 NADPH + 2 H+ <=> 4-Hydroxylamino-2,6-dinitrotoluene + 2 NADP+ + H2O (R08014, EC 1.-.-.-). Catalysed by nitroreductase: AVR78_13225; nitroreductase / dihydropteridine reductase: AVR78_11385; N-ethylmaleimide reductase: AVR78_15265, AVR78_18995.
- Trinitrotoluene => 4-Hydroxylamino-2,6-dinitrotoluene. Trinitrotoluene + 2 NADH + 2 H+ <=> 4-Hydroxylamino-2,6-dinitrotoluene + 2 NAD+ + H2O (R08017, EC 1.-.-.-). Catalysed by nitroreductase: AVR78_13225; nitroreductase / dihydropteridine reductase: AVR78_11385; N-ethylmaleimide reductase: AVR78_15265, AVR78_18995.
- Trinitrotoluene => 2-Hydroxylamino-4,6-dinitrotoluene. Trinitrotoluene + 2 NADH + 2 H+ <=> 2-Hydroxylamino-4,6-dinitrotoluene + 2 NAD+ + H2O (R08042, EC 1.-.-.-). Catalysed by nitroreductase: AVR78_13225; nitroreductase / dihydropteridine reductase: AVR78_11385; N-ethylmaleimide reductase: AVR78_15265, AVR78_18995.

This pathway is Nitrotoluene degradation - Klebsiella quasipneumoniae.
KEGG pathway kqu00633
Class: Metabolism > Xenobiotics biodegradation and metabolism
